Fatty acid metabolism in Prolemur simus

Class: Lipid metabolism. Proteins placed by automatic annotation (unreviewed entries).

Member: palmitoyl-CoA hydrolase (EC 3.1.2.2). Genes: ACOT11 (A0A8C8YGI9)
  hexadecanoyl-CoA + H2O = hexadecanoate + CoA + H(+) [RHEA:16645]
  tetradecanoyl-CoA + H2O = tetradecanoate + CoA + H(+) [RHEA:40119]
  dodecanoyl-CoA + H2O = dodecanoate + CoA + H(+) [RHEA:30135]
  butanoyl-CoA + H2O = butanoate + CoA + H(+) [RHEA:40111]
Member: unspecific monooxygenase (EC 1.14.14.1). Genes: CYP2E1 (A0A8C8ZVJ8)
  an organic molecule + reduced [NADPH--hemoprotein reductase] + O2 = an alcohol + oxidized [NADPH--hemoprotein reductase] + H2O + H(+) [RHEA:17149]
  (5Z,8Z,11Z,14Z,17Z)-eicosapentaenoate + reduced [NADPH--hemoprotein reductase] + O2 = 19-hydroxy-(5Z,8Z,11Z,14Z,17Z)-eicosapentaenoate + oxidized [NADPH--hemoprotein reductase] + H2O + H(+) [RHEA:39787]
  (5Z,8Z,11Z)-eicosatrienoate + reduced [NADPH--hemoprotein reductase] + O2 = 19-hydroxy-(5Z,8Z,11Z)-eicosatrienoate + oxidized [NADPH--hemoprotein reductase] + H2O + H(+) [RHEA:50076]
  dodecanoate + reduced [NADPH--hemoprotein reductase] + O2 = 11-hydroxydodecanoate + oxidized [NADPH--hemoprotein reductase] + H2O + H(+) [RHEA:39751]
  (4Z,7Z,10Z,13Z,16Z,19Z)-docosahexaenoate + reduced [NADPH--hemoprotein reductase] + O2 = 21-hydroxy-(4Z,7Z,10Z,13Z,16Z,19Z)-docosahexaenoate + oxidized [NADPH--hemoprotein reductase] + H2O + H(+) [RHEA:50088]
  tetradecanoate + reduced [NADPH--hemoprotein reductase] + O2 = 13-hydroxytetradecanoate + oxidized [NADPH--hemoprotein reductase] + H2O + H(+) [RHEA:50096]
Member: acetyl-CoA hydrolase (EC 3.1.2.1). Genes: ACOT12 (A0A8C9AJ72)
  butanoyl-CoA + H2O = butanoate + CoA + H(+) [RHEA:40111]
  hexanoyl-CoA + H2O = hexanoate + CoA + H(+) [RHEA:40115]
  acetyl-CoA + H2O = acetate + CoA + H(+) [RHEA:20289]
Other members. Genes: PEDS1 (A0A8C8ZIR0)
